Pathway: Teichoic acid biosynthesis - Berryella wangjianweii
KEGG pathway bwa00552
Organism: Berryella wangjianweii (Prokaryotes > Bacteria > Actinomycetota > Berryella)
Projected from a reference pathway through KEGG orthologs, so not all of it need apply to this organism.
Class: Metabolism > Glycan biosynthesis and metabolism

Reactions
- di-trans,poly-cis-Undecaprenyl diphosphate => di-trans,poly-cis-Undecaprenyl phosphate. di-trans,poly-cis-Undecaprenyl diphosphate + H2O <=> di-trans,poly-cis-Undecaprenyl phosphate + Orthophosphate (R05627, EC 3.6.1.27). Catalysed by undecaprenyl-diphosphatase: HLV38_02115.
- D-Alanine + (DAG)1 (Glc)2 (GlcNAc)1 (Gro)2 (*)1 (P)2 => (Ala)1 (DAG)1 (Glc)2 (GlcNAc)1 (Gro)2 (*)1 (P)2. ATP + D-Alanine + G13185 <=> AMP + Diphosphate + G13186 (R12812, EC 6.1.1.13). Catalysed by D-alanine--poly(phosphoribitol) ligase subunit 1: dltA (HLV38_04000); membrane protein involved in D-alanine export: dltB (HLV38_04005); D-alanine transfer protein: dltD (HLV38_04015); D-alanine--poly(phosphoribitol) ligase subunit 2: dltC (HLV38_04010).
- D-Alanine + (DAG)1 (Gal)2 (Glc)1 (Gro)2 (*)1 (P)2 => (Ala)1 (DAG)1 (Gal)2 (Glc)1 (Gro)2 (*)1 (P)2. ATP + D-Alanine + G13192 <=> AMP + Diphosphate + G13193 (R12904, EC 6.1.1.13). Catalysed by D-alanine--poly(phosphoribitol) ligase subunit 1: dltA; membrane protein involved in D-alanine export: dltB; D-alanine transfer protein: dltD; D-alanine--poly(phosphoribitol) ligase subunit 2: dltC.
- D-Alanine + alpha-Glycosylated WTA => (Ala)1 (Glc)1 (GlcNAc)1 (Gro)2 (ManNAc)1 (*)1 (P)2 (PP-Und)1. ATP + D-Alanine + alpha-Glycosylated WTA <=> AMP + Diphosphate + G13180 (R12863, EC 6.1.1.13). Catalysed by D-alanine--poly(phosphoribitol) ligase subunit 1: dltA; membrane protein involved in D-alanine export: dltB; D-alanine transfer protein: dltD; D-alanine--poly(phosphoribitol) ligase subunit 2: dltC.
- D-Alanine + beta-Glycosylated WTA => (Ala)1 (Glc)1 (GlcNAc)1 (Gro)1 (ManNAc)1 (Rib-ol)2 (*)1 (P)3 (PP-Und)1. ATP + D-Alanine + beta-Glycosylated WTA <=> AMP + Diphosphate + G13171 (R12867, EC 6.1.1.13). Catalysed by D-alanine--poly(phosphoribitol) ligase subunit 1: dltA; membrane protein involved in D-alanine export: dltB; D-alanine transfer protein: dltD; D-alanine--poly(phosphoribitol) ligase subunit 2: dltC.
- D-Alanine + alpha-O-GlcNAcylated WTA => (Ala)1 (GlcNAc)2 (Gro)2 (ManNAc)1 (Rib-ol)1 (*)1 (P)3 (PP-Und)1. ATP + D-Alanine + alpha-O-GlcNAcylated WTA <=> AMP + Diphosphate + G13175 (R12871, EC 6.1.1.13). Catalysed by D-alanine--poly(phosphoribitol) ligase subunit 1: dltA; membrane protein involved in D-alanine export: dltB; D-alanine transfer protein: dltD; D-alanine--poly(phosphoribitol) ligase subunit 2: dltC.
- D-Alanine + beta-O-GlcNAcylated WTA => (Ala)1 (GlcNAc)2 (Gro)2 (ManNAc)1 (Rib-ol)1 (*)1 (P)3 (PP-Und)1. ATP + D-Alanine + beta-O-GlcNAcylated WTA <=> AMP + Diphosphate + G13177 (R12873, EC 6.1.1.13). Catalysed by D-alanine--poly(phosphoribitol) ligase subunit 1: dltA; membrane protein involved in D-alanine export: dltB; D-alanine transfer protein: dltD; D-alanine--poly(phosphoribitol) ligase subunit 2: dltC.
- D-Alanine + (GlcNAc)2 (Gro)2 (ManNAc)1 (Rib-ol)1 (*)1 (P)3 (PP-Und)1 => (Ala)1 (GlcNAc)2 (Gro)2 (ManNAc)1 (Rib-ol)1 (*)1 (P)3 (PP-Und)1. ATP + D-Alanine + G13178 <=> AMP + Diphosphate + G13179 (R12875, EC 6.1.1.13). Catalysed by D-alanine--poly(phosphoribitol) ligase subunit 1: dltA; membrane protein involved in D-alanine export: dltB; D-alanine transfer protein: dltD; D-alanine--poly(phosphoribitol) ligase subunit 2: dltC.
- UDP-D-glucose + 1,2-Diacyl-sn-glycerol => beta-Glc-DAG. UDP-D-glucose + 1,2-Diacyl-sn-glycerol <=> UDP + beta-Glc-DAG (R12898, EC 2.4.1.315). Catalysed by processive 1,2-diacylglycerol beta-glucosyltransferase: HLV38_06510.
- UDP-D-glucose + beta-Glc-DAG => Glc2-DAG. UDP-D-glucose + beta-Glc-DAG <=> UDP + Glc2-DAG (R12899, EC 2.4.1.315). Catalysed by processive 1,2-diacylglycerol beta-glucosyltransferase: HLV38_06510.

Other genes on the map
- HLV38_05080: LCP family protein [K01005; EC 2.7.8.-]
- HLV38_05490: LCP family protein [K01005; EC 2.7.8.-]
